Organism: Adineta ricciae. Proteins placed by automatic annotation (unreviewed entries).

Sub-pathway: selenocysteinyl-tRNA(Sec) from L-seryl-tRNA(Sec) (archaeal/eukaryal route)
Step 2 of 2: O-phospho-L-seryl-tRNA(Sec):L-selenocysteinyl-tRNA synthase (EC 2.9.1.2). Genes: XAT740_LOCUS51911 (A0A816DD70), XAT740_LOCUS51982 (A0A816DHD3)
  O-phospho-L-seryl-tRNA(Sec) + selenophosphate + H2O = L-selenocysteinyl-tRNA(Sec) + 2 phosphate [RHEA:25041]

Pathway: selenocysteinyl-tRNA(Sec) biosynthesis (aminoacyl-trna biosynthesis) in Adineta ricciae.
